Tetrahydrofolate interconversion in Edaphobacillus lindanitolerans

Class: One-carbon metabolism. Proteins placed by automatic annotation (unreviewed entries).

Member: glycine hydroxymethyltransferase (EC 2.1.2.1). Genes: glyA (SAMN05428946_0506, A0A1U7PK02)
  (6R)-5,10-methylene-5,6,7,8-tetrahydrofolate + glycine + H2O = (6S)-5,6,7,8-tetrahydrofolate + L-serine [RHEA:15481]
Member: formate--tetrahydrofolate ligase (EC 6.3.4.3). Genes: fhs (SAMN05428946_1727, A0A1U7PQ46)
  (6S)-5,6,7,8-tetrahydrofolate + formate + ATP = (6R)-10-formyltetrahydrofolate + ADP + phosphate [RHEA:20221]
Member: methylenetetrahydrofolate dehydrogenase (NADP(+)) (EC 1.5.1.5); methenyltetrahydrofolate cyclohydrolase (EC 3.5.4.9). Genes: folD (SAMN05428946_1429, A0A1U7PM91)
  (6R)-5,10-methylene-5,6,7,8-tetrahydrofolate + NADP(+) = (6R)-5,10-methenyltetrahydrofolate + NADPH [RHEA:22812]
  (6R)-5,10-methenyltetrahydrofolate + H2O = (6R)-10-formyltetrahydrofolate + H(+) [RHEA:23700]
